Type II secretion/Type IV pili in Pulveribacter suum SC2-7

Genome GCF_003013695.1 (Betaproteobacteria); 21 of 27 orthologous groups present.

- FimT, Type IV pilus assembly protein FimT or FimU (COG4970): C7H73_RS06325 (WP_106845880.1, 191 aa)
- GspD, Type II/type III secretion systems/type IV pilus secretin GspD/PulD/PilQ/YscC/InvG/EscC/HrcC,GspD/ SctC family (COG1450): C7H73_RS14580 (WP_106847318.1, 778 aa), C7H73_RS15050 (WP_106847400.1, 809 aa)
- GspE, Type II secretion system/type IV pilus assembly ATPase GspE/PulE/PilB (COG2804): C7H73_RS13855 (WP_106847186.1, 578 aa), C7H73_RS14165 (WP_106847242.1, 605 aa), C7H73_RS14585 (WP_106847319.1, 462 aa), C7H73_RS15100 (WP_106847410.1, 579 aa)
- GspF, Type II secretion system/type IV pilus membrane platform protein GspF/PulF/PilC (COG1459): C7H73_RS13860 (WP_106847187.1, 405 aa), C7H73_RS14600 (WP_106847321.1, 408 aa), C7H73_RS15095 (WP_106847409.1, 419 aa)
- GspL, Type II secretion system/type IV pilus alignment protein GspL/PulL/PilM (COG4972): C7H73_RS14265 (WP_106847260.1, 359 aa)
- GspM, Type II secretion system/type IV pilus alignment protein GspM/PulM/PilN (COG3166): C7H73_RS14260 (WP_106847259.1, 202 aa), C7H73_RS15065 (WP_106847403.1, 419 aa)
- GspN, Type II secretion system protein GspN/PulN (COG6001): C7H73_RS14575 (WP_106847699.1, 272 aa)
- GspO, Type II secretion system/type IV prepilin peptidase GspO/PulO/PilD (COG1989): C7H73_RS13865 (WP_106847188.1, 295 aa)
- GspO, Type II secretion system/type IV prepilin peptidase GspO/PulO/PilD (COG2165): C7H73_RS14540 (WP_106847312.1, 162 aa), C7H73_RS14545 (WP_106847313.1, 182 aa), C7H73_RS14550 (WP_106847314.1, 128 aa), C7H73_RS15085 (WP_106847407.1, 149 aa), C7H73_RS15090 (WP_106847408.1, 148 aa)
- ComE, Type II secretion system/DNA uptake membrane channel ComE/HofQ (COG4796): C7H73_RS14245 (WP_106847257.1, 712 aa)
- PulJ, Type II secretion system protein PulJ/XcpW (COG4795): C7H73_RS14555 (WP_227001469.1, 231 aa)
- PilO, Type II secretion system/type IV pilus alignment protein PilO (COG3167): C7H73_RS14255 (WP_193483928.1, 229 aa)
- FimV, Type IV pilus assembly protein FimV (COG3170): C7H73_RS06055 (WP_106845829.1, 893 aa)
- PilE, Type IV pilus minor pilin/pseudopilin PilE (COG4968): C7H73_RS02970 (WP_106845298.1, 189 aa), C7H73_RS06300 (WP_106845876.1, 142 aa)
- PilF, Type IV pilus assembly pilotin PilF, contains TPR repeats (COG3063): C7H73_RS00990 (WP_106844945.1, 1429 aa), C7H73_RS06595 (WP_227001445.1, 250 aa)
- PilJ, PilJ domain of type IV pilus chemoreceptor PilJ (COG6004): C7H73_RS04555 (WP_106845553.1, 756 aa)
- PilT, Type IV pilus retraction ATPase PilT/PilU (COG2805): C7H73_RS00400 (WP_106844836.1, 347 aa)
- PilV, Type IV pilus minor pilin/pseudopilin PilV (COG4967): C7H73_RS06320 (WP_227001432.1, 215 aa), C7H73_RS15080 (WP_264371569.1, 124 aa)
- PilW, Type IV pilus minor pilin/pseudopilin PilW (COG4966): C7H73_RS06315 (WP_106845878.1, 307 aa)
- PilX, Type IV pilus assembly protein PilX (COG4726): C7H73_RS06310 (WP_106845877.1, 256 aa)
- PilY1, Type IV pilus tip-associated adhesin PilY1 (COG3419): C7H73_RS06305 (WP_106847557.1, 1178 aa)
Not found in this genome: EpsS (COG6003), GspC (COG3031), GspS (COG6002), PilA (COG4969), PilX2 (COG6006), PilY2 (COG6005)
